MapMan bin: Coenzyme metabolism > iron-sulfur cluster assembly machinery > plastidial SUF system > transfer phase > scaffold protein (NFU1/2/3)
Species: Oryza sativa ssp. indica
Database: MapMan bin assignment (PLAZA 5.0)
Identifier: 7.11.1.2.2
Parent bin: Coenzyme metabolism > iron-sulfur cluster assembly machinery > plastidial SUF system > transfer phase

Genes assigned to this bin (4):
- OsR498G0305816700.01
- OsR498G0613230500.01
- OsR498G1119522700.01
- OsR498G1221038900.01
